# Protein homeostasis > ubiquitin-proteasome system > ubiquitin-fold protein deconjugation > RUB deconjugation > deneddylase activities > deneddylase (DEN1)

Organism: Populus trichocarpa
Source: MapMan bin assignment (PLAZA 5.0)

Genes assigned to this bin (1):
- LOC7478874 (NEDD8-specific protease 1)

Identifier: 19.2.3.3.2.3
Parent bin: Protein homeostasis > ubiquitin-proteasome system > ubiquitin-fold protein deconjugation > RUB deconjugation > deneddylase activities
